# Pantothenate and CoA biosynthesis - Dehalogenimonas sp. WBC-2
KEGG pathway dew00770
Organism: Dehalogenimonas sp. WBC-2 (Prokaryotes > Bacteria > Chloroflexota > Dehalogenimonas)
Derived from the reference map by orthology, which does not show that the pathway is active here.
Class: Metabolism > Metabolism of cofactors and vitamins

[Coenzyme A biosynthesis, pantothenate => CoA (module M00120, complete in this genome)]
Step 1: Pantothenate => D-4'-Phosphopantothenate. ATP + Pantothenate <=> ADP + D-4'-Phosphopantothenate (R03018, EC 2.7.1.33). Catalysed by type III pantothenate kinase: DGWBC_0531.
Step 2: D-4'-Phosphopantothenate => (R)-4'-Phosphopantothenoyl-L-cysteine. CTP + D-4'-Phosphopantothenate + L-Cysteine <=> CMP + Diphosphate + (R)-4'-Phosphopantothenoyl-L-cysteine (R04231, EC 6.3.2.5). Catalysed by phosphopantothenoylcysteine decarboxylase / phosphopantothenate---cysteine ligase: DGWBC_0533.
Step 3: (R)-4'-Phosphopantothenoyl-L-cysteine => Pantetheine 4'-phosphate. (R)-4'-Phosphopantothenoyl-L-cysteine <=> Pantetheine 4'-phosphate + CO2 (R03269, EC 4.1.1.36). Catalysed by phosphopantothenoylcysteine decarboxylase / phosphopantothenate---cysteine ligase: DGWBC_0533.
Step 4: Pantetheine 4'-phosphate <=> Dephospho-CoA. ATP + Pantetheine 4'-phosphate <=> Diphosphate + Dephospho-CoA (R03035, EC 2.7.7.3). Catalysed by pantetheine-phosphate adenylyltransferase: DGWBC_1566.
Step 5: Dephospho-CoA => CoA. ATP + Dephospho-CoA <=> ADP + CoA (R00130, EC 2.7.1.24). Catalysed by dephospho-CoA kinase: DGWBC_1329.

[Pantothenate biosynthesis, valine/L-aspartate => pantothenate (module M00119, partly present)]
Step 1: L-Valine <=> 3-Methyl-2-oxobutanoic acid. L-Valine + 2-Oxoglutarate <=> 3-Methyl-2-oxobutanoic acid + L-Glutamate (R01214, EC 2.6.1.42). Catalysed by branched-chain amino acid aminotransferase: DGWBC_0198.
Step 2: 3-Methyl-2-oxobutanoic acid => 2-Dehydropantoate. 5,10-Methylenetetrahydrofolate + 3-Methyl-2-oxobutanoic acid + H2O <=> Tetrahydrofolate + 2-Dehydropantoate (R01226, EC 2.1.2.11). Catalysed by 3-methyl-2-oxobutanoate hydroxymethyltransferase: DGWBC_1092.
Step 3: 2-Dehydropantoate <=> (R)-Pantoate. Reaction R02472. No gene is listed for this step.
Step 4: New starting compound: L-Aspartate => beta-Alanine. L-Aspartate <=> beta-Alanine + CO2 (R00489, EC 4.1.1.11). Catalysed by aspartate 1-decarboxylase: DGWBC_1091.
Step 5: (R)-Pantoate + beta-Alanine => Pantothenate. ATP + (R)-Pantoate + beta-Alanine <=> AMP + Diphosphate + Pantothenate (R02473, EC 6.3.2.1). Catalysed by pantoate--beta-alanine ligase: DGWBC_1093.

[Further reactions]
* Pantetheine 4'-phosphate <=> Dephospho-CoA. Dephospho-CoA + H2O <=> Pantetheine 4'-phosphate + AMP (R03036, EC 3.6.1.9). Catalysed by nucleoside triphosphate diphosphatase: DGWBC_0154.
* CoA + Apo-[acyl-carrier protein] => Acyl-carrier protein + Adenosine 3',5'-bisphosphate. CoA + Apo-[acyl-carrier protein] <=> Adenosine 3',5'-bisphosphate + Acyl-carrier protein (R01625, EC 2.7.8.7). Catalysed by holo-[acyl-carrier protein] synthase: DGWBC_0398.
* Pyruvate => (S)-2-Acetolactate. (S)-2-Acetolactate + CO2 <=> 2 Pyruvate (R00226, EC 2.2.1.6). Catalysed by acetolactate synthase I/II/III large subunit: DGWBC_0794; acetolactate synthase I/III small subunit: DGWBC_0795.
* (S)-2-Acetolactate => (R)-2,3-Dihydroxy-3-methylbutanoate. (R)-2,3-Dihydroxy-3-methylbutanoate + NADP+ <=> (S)-2-Acetolactate + NADPH + H+ (R04439, EC 1.1.1.86). Catalysed by ketol-acid reductoisomerase: DGWBC_0796.
* (R)-2,3-Dihydroxy-3-methylbutanoate => 3-Methyl-2-oxobutanoic acid. (R)-2,3-Dihydroxy-3-methylbutanoate <=> 3-Methyl-2-oxobutanoic acid + H2O (R04441, EC 4.2.1.9). Catalysed by dihydroxy-acid dehydratase: DGWBC_0793.
* Pantetheine => Pantetheine 4'-phosphate. ATP + Pantetheine <=> ADP + Pantetheine 4'-phosphate (R02971, EC 2.7.1.33). Catalysed by type III pantothenate kinase: DGWBC_0531.
* N-((R)-Pantothenoyl)-L-cysteine => (R)-4'-Phosphopantothenoyl-L-cysteine. ATP + N-((R)-Pantothenoyl)-L-cysteine <=> ADP + (R)-4'-Phosphopantothenoyl-L-cysteine (R04391, EC 2.7.1.33). Catalysed by type III pantothenate kinase: DGWBC_0531.

[Modules complete in this genome]
* Valine/isoleucine biosynthesis, pyruvate => valine / 2-oxobutanoate => isoleucine (M00019)
* Coenzyme A biosynthesis, pantothenate => CoA (M00120)
